Organism: Eucalyptus grandis
Source: MapMan bin assignment (PLAZA 5.0)

Genes assigned to this bin (3):
- LOC104433953 (tyrosine--tRNA ligase 1, cytoplasmic)
- LOC104419074 (tyrosine--tRNA ligase, chloroplastic/mitochondrial)
- LOC104424861 (tyrosine--tRNA ligase 1, cytoplasmic)

MapMan bin: Protein biosynthesis > aminoacyl-tRNA synthetase activities > tyrosine-tRNA ligase
Identifier: 17.2.21
Parent bin: Protein biosynthesis > aminoacyl-tRNA synthetase activities
